# LOC101497688 targets

Organism: Cicer arietinum
Source: PlantRegMap
Method: promoter scan with the factor's binding motif, no further support

Genes with the motif in their promoter (443):
LOC101515767, LOC101504161, LOC101508388, LOC101509084, LOC101508321, LOC101515111, LOC101513565, LOC101498888, LOC101497818, LOC101492779, LOC101495034, LOC101513156, LOC101502777, LOC101504738, LOC101514454, LOC101496714, LOC105852087, LOC105851987, LOC101508215, LOC105851154, LOC101504401, LOC101512181, LOC105852538, LOC101510642, LOC101489562,
LOC101490371, LOC101493198, LOC105851150, LOC105852928, LOC101491140, LOC105852131, LOC101508074, LOC101513365, LOC105851740, LOC101499465, LOC101511571, LOC101495983, LOC101496235, LOC101499869, LOC101509924, LOC101508909, LOC101495428, LOC101502871, LOC101508883, LOC101512937, LOC105852390, LOC101504223, LOC101505199, LOC101498529, LOC101498793,
LOC101497309, LOC101505103, LOC105851396, LOC101489801, LOC101494546, LOC101510663, LOC101512520, LOC101514252, LOC101495110, LOC101490712, LOC101512327, LOC101501265, LOC101498104, LOC101495704, LOC101489646, LOC101507589, LOC101508807, LOC101507239, LOC101507414, LOC101508352, LOC101492242, LOC101490488, LOC101493909, LOC101501770, LOC101506732,
LOC101506193, LOC101500810, LOC101507508, LOC101504708, LOC101491186, LOC101514100, LOC101514701, LOC101496673, LOC101499809, LOC101504601, LOC101500628, LOC105852199, LOC101508959, LOC105851188, LOC101509843, LOC101509258, LOC101494740, LOC101499241, LOC101493810, LOC101500606, LOC105851162, LOC101507568, LOC101512446, LOC101495137, LOC101496149,
LOC101498818, LOC101510130, LOC101515133, LOC101511643, LOC101500424, LOC101501734, LOC101499472, LOC101511390, LOC101506812, LOC101488710, LOC101515089, LOC101508866, LOC105852682, LOC101513798, LOC101505696, LOC101510021, LOC101498113, LOC101504314, LOC101515079, LOC101508474, LOC101494260, LOC105852231, LOC101513164, LOC101512524, LOC101503719,
LOC101499134, LOC101501391, LOC101489112, LOC101510632, LOC101509406, LOC101515146, LOC101497349, LOC101511179, LOC101492138, LOC101498097, LOC101514650, LOC101498751, LOC101497152, LOC105851917, LOC101509399, LOC105852392, LOC101500990, LOC101511854, LOC101496635, LOC101493701, LOC101499534, LOC101491702, LOC101499466, LOC101492954, LOC101504618,
LOC101494445, LOC101493780, LOC101512533, LOC101493675, LOC101488753, LOC101502950, LOC101490149, LOC101495393, LOC101505660, LOC101495384, LOC101496636, LOC101490943, LOC105852978, LOC101514179, LOC101502228, LOC101498698, LOC105851955, LOC101502187, LOC101501421, LOC101496831, LOC101505256, LOC105851712, LOC101506629, LOC101494954, LOC101489158,
LOC101505630, LOC101494334, LOC101490236, LOC101509294, LOC101504721, LOC101504014, LOC101491001, LOC101497826, LOC101507293, LOC101508192, LOC101504623, LOC101501633, LOC101494280, LOC101505537, LOC101491564, LOC101502834, LOC101491800, LOC101490530, LOC101511273, LOC101511655, LOC101501606, LOC101508509, LOC105852669, LOC101513424, LOC101500945,
LOC101504391, LOC101514332, LOC101504413, LOC101491396, LOC101498436, LOC101510557, LOC101493333, LOC101498473, LOC101515634, LOC101513038, LOC101511080, LOC105851884, LOC101498996, LOC101502863, LOC101493132, LOC101490705, LOC101510688, LOC101504246, LOC105852661, LOC101492065, LOC101510955, LOC101500669, LOC101497316, LOC101514444, LOC105852979,
LOC101496360, LOC105851131, LOC101503169, LOC105852738, LOC101490770, LOC101491191, LOC101488617, LOC101500777, LOC105852004, LOC101508039, LOC101514528, LOC101498178, LOC101509514, LOC101488539, LOC101502544, LOC101489041, LOC101501149, LOC105851335, LOC101500247, LOC101489838, LOC101491525, LOC101497762, TRNAT-AGU, LOC101489415, LOC101510743,
LOC105852728, LOC101492549, LOC101502927, LOC105851235, LOC101496833, LOC101512229, LOC101514485, LOC105851215, LOC101502643, LOC101512448, LOC101499995, LOC101504699, LOC101500428, LOC101496618, LOC101502122, LOC101493279, LOC105851836, LOC101495675, LOC101506728, LOC105851285, LOC101501588, LOC101497840, LOC101506687, LOC101505703, LOC101498103,
LOC101509670, LOC101495645, LOC105852041, LOC101499296, LOC101495121, LOC101504943, LOC101513746, LOC101497540, LOC101498907, LOC101498924, LOC101496935, LOC101488850, LOC101501326, LOC101502192, LOC101498094, LOC101504181, LOC105851218, LOC101497763, LOC101507499, LOC101507108, LOC105852143, LOC101493491, LOC101510159, LOC101511364, LOC101497384,
LOC101499063, LOC101500012, LOC101497093, LOC101497433, LOC101513782, LOC101490528, LOC105853018, LOC101505697, LOC101510784, LOC101488242, LOC101490457, LOC101515453, UGT73P7, LOC101514229, LOC101494237, LOC101502048, LOC101500272, LOC101511209, LOC101506591, LOC101499611, LOC105852342, LOC101488485, LOC101493322, LOC101513336, LOC101509007,
TRNAR-CCU, LOC101505775, LOC101500154, LOC101491658, LOC101491311, LOC101512048, LOC101496094, LOC101508967, LOC101496931, LOC101495754, LOC101488995, LOC105852895, LOC101495734, LOC101507149, LOC101509320, LOC101493328, LOC101511090, LOC101500287, LOC101506793, LOC101500824, LOC101514696, LOC101491405, LOC101491306, LOC101510450, LOC101491233,
LOC101508936, LOC101514065, LOC105852076, LOC105851457, LOC101499903, LOC101509476, LOC101490247, LOC101488833, LOC101502766, LOC101499964, LOC101493484, LOC101501269, LOC101511137, LOC101498003, LOC105852565, LOC101507115, LOC105852389, LOC101489289, LOC105852502, LOC101509374, LOC101498904, LOC101505673, LOC101490198, LOC101515784, LOC101513583,
LOC101507787, LOC101504435, LOC101513004, LOC101495964, LOC101514665, LOC101493355, LOC101512946, LOC105851286, LOC101510453, LOC105852428, LOC101506255, LOC101500655, LOC105851160, LOC101491337, LOC105852125, LOC101508803, LOC101490067, LOC101507640, LOC101502518, LOC105851456, LOC101491164, LOC101505873, LOC105852142, LOC101501549, LOC101495837,
LOC105852818, LOC101515022, LOC101513328, LOC101499997, LOC101504278, LOC105852368, LOC101515752, LOC101507637, LOC101512602, LOC101512871, LOC101489335, LOC105852851, LOC101495800, LOC101509299, LOC101501301, LOC101489524, LOC101503061, LOC101498694, LOC101514038, LOC105852881, LOC101515615, LOC101512764, LOC101509448, LOC101511544, LOC105852692,
LOC105852150, LOC101492981, LOC101513699, LOC101497088, LOC101498342, LOC105851536, LOC101493796, LOC101515429, LOC101509327, LOC101500204, LOC101503174, LOC101499883, LOC101499328, LOC105852394, LOC101502733, LOC101497125, LOC101515225, LOC101490397
